O-Antigen repeat unit biosynthesis - Euzebya pacifica
KEGG pathway euz00542
Organism: Euzebya pacifica (Prokaryotes > Bacteria > Actinomycetota > Euzebya)
Genes are placed on KEGG's reference pathway by orthology. The organism may not use every step.
Class: Metabolism > Glycan biosynthesis and metabolism

Genes
  DVS28_a1716: Undecaprenyl-phosphate N-acetylglucosaminyl 1-phosphate transferase [K02851; EC 2.7.8.33, 2.7.8.35]
  DVS28_a3766: Undecaprenyl-phosphate N-acetylglucosaminyl 1-phosphate transferase [K02851; EC 2.7.8.33, 2.7.8.35]
